# Cell cycle organisation > DNA replication > endoreduplication > somatic DNA topoisomerase VI complex > subunit TOP6A

Organism: Salvia bowleyana
Source: MapMan bin assignment (PLAZA 5.0)

Genes assigned to this bin (1):
- SalBow4G2907

Identifier: 13.2.6.1.1
Parent bin: Cell cycle organisation > DNA replication > endoreduplication > somatic DNA topoisomerase VI complex
